Organism: Thermoclostridium stercorarium sub stercorarium DSM 8532, genome GCF_000331995.1 (Clostridia); 4 of 14 orthologous groups of one pathway present.

- GlnS, Glutamyl-tRNA synthetase (COG0008; EC 6.1.1.17): CST_RS10145 (WP_015485108.1, 486 aa)
  tRNA(Glu) + L-glutamate + ATP = L-glutamyl-tRNA(Glu) + AMP + diphosphate
- HemE, Uroporphyrinogen-III decarboxylase (COG0407; EC 4.1.1.37): CST_RS08745 (WP_015359524.1, 435 aa)
  uroporphyrinogen III + 4 H(+) = coproporphyrinogen III + 4 CO2
- HemN, Coproporphyrinogen III oxidase, SAM-dependent (COG0635; EC 1.3.98.3): CST_RS06580 (WP_015359069.1, 486 aa), CST_RS09520 (WP_015359685.1, 381 aa)
  coproporphyrinogen III + 2 S-adenosyl-L-methionine = protoporphyrinogen IX + 2 5'-deoxyadenosine + 2 L-methionine + 2 CO2
- HemY, Protoporphyrinogen IX oxidase (COG1232; EC 1.3.3.4): CST_RS06715 (WP_015359097.1, 432 aa)
  protoporphyrinogen IX + 3 O2 = protoporphyrin IX + 3 H2O2
Not found in this genome: HemA (COG0373), HemL (COG0001), HemB (COG0113), HemC (COG0181), HemD (COG1587), HemF (COG0408), FldA (COG0716), HemJ (COG1981), HemH (COG0276), CysG2 (COG1648)

Pathway or system: Heme biosynthesis.
